Lipoic acid metabolism - Cupriavidus metallidurans
KEGG pathway rme00785
Organism: Cupriavidus metallidurans (Prokaryotes > Bacteria > Betaproteobacteria > Cupriavidus)
Genes are placed on KEGG's reference pathway by orthology. The organism may not use every step.
Class: Metabolism > Metabolism of cofactors and vitamins

Pyruvate oxidation, pyruvate => acetyl-CoA (module M00307, complete in this genome)
1) Pyruvate + Thiamin diphosphate => 2-(alpha-Hydroxyethyl)thiamine diphosphate. Pyruvate + Thiamin diphosphate <=> 2-(alpha-Hydroxyethyl)thiamine diphosphate + CO2 (R00014, EC 1.2.4.1). Catalysed by pyruvate dehydrogenase E1 component: aceE (Rmet_1196), aceE (Rmet_4263).
2) 2-(alpha-Hydroxyethyl)thiamine diphosphate + Enzyme N6-(lipoyl)lysine <=> [Dihydrolipoyllysine-residue acetyltransferase] S-acetyldihydrolipoyllysine + Thiamin diphosphate (R03270, EC 1.2.4.1). Catalysed by pyruvate dehydrogenase E1 component: aceE.
3) [Dihydrolipoyllysine-residue acetyltransferase] S-acetyldihydrolipoyllysine => Acetyl-CoA + Enzyme N6-(dihydrolipoyl)lysine. Acetyl-CoA + Enzyme N6-(dihydrolipoyl)lysine <=> CoA + [Dihydrolipoyllysine-residue acetyltransferase] S-acetyldihydrolipoyllysine (R02569, EC 2.3.1.12). Catalysed by pyruvate dehydrogenase E2 component (dihydrolipoyllysine-residue acetyltransferase): aceF (Rmet_1197).
* Alternative to steps 1-3: Pyruvate => Acetyl-CoA. Pyruvate + CoA + NAD+ <=> Acetyl-CoA + CO2 + NADH + H+ (R00209, EC 1.2.1.104). Catalysed by pyruvate dehydrogenase E1 component: aceE; dihydrolipoyl dehydrogenase: lpdA (Rmet_1199), odhL (Rmet_2048), Rmet_2398, lpdA2 (Rmet_4216), lpdA (Rmet_4888); pyruvate dehydrogenase E2 component (dihydrolipoyllysine-residue acetyltransferase): aceF.
4) Enzyme N6-(dihydrolipoyl)lysine <=> Enzyme N6-(lipoyl)lysine. Enzyme N6-(dihydrolipoyl)lysine + NAD+ <=> Enzyme N6-(lipoyl)lysine + NADH + H+ (R07618, EC 1.8.1.4). Catalysed by dihydrolipoyl dehydrogenase: lpdA, odhL, Rmet_2398, lpdA2.

Lipoic acid biosynthesis, plants and bacteria, octanoyl-ACP => dihydrolipoyl-E2/H (module M00881, complete in this genome)
1) Octanoyl-[acp] => [Lipoyl-carrier protein E2]-N6-octanoyl-L-lysine. Octanoyl-[acp] + Lipoyl-carrier protein E2 <=> [Lipoyl-carrier protein E2]-N6-octanoyl-L-lysine + Acyl-carrier protein (R12427, EC 2.3.1.181). Catalysed by lipoyl(octanoyl) transferase: lipB (Rmet_0060).
2) [Lipoyl-carrier protein E2]-N6-octanoyl-L-lysine => Enzyme N6-(dihydrolipoyl)lysine. [Lipoyl-carrier protein E2]-N6-octanoyl-L-lysine + [Fe-S] cluster scaffold protein carrying a [4Fe-4S]2+ cluster + 2 S-Adenosyl-L-methionine + 2 Reduced [2Fe-2S] ferredoxin + 8 H+ <=> Enzyme N6-(dihydrolipoyl)lysine + [Fe-S] cluster scaffold protein + 2 Hydrogen sulfide + 4 Fe2+ + 2 L-Methionine + 2 5'-Deoxyadenosine + 2 Oxidized [2Fe-2S] ferredoxin (R12423, EC 2.8.1.8). Catalysed by lipoyl synthase: lipA (Rmet_0061).
3) From the substrate of step 1: Octanoyl-[acp] => [Glycine cleavage system H]-N6-octanoyl-L-lysine. Octanoyl-[acp] + Glycine cleavage system H <=> [Glycine cleavage system H]-N6-octanoyl-L-lysine + Acyl-carrier protein (R12428, EC 2.3.1.181). Catalysed by lipoyl(octanoyl) transferase: lipB.
4) [Glycine cleavage system H]-N6-octanoyl-L-lysine => Dihydrolipoylprotein. [Glycine cleavage system H]-N6-octanoyl-L-lysine + [Fe-S] cluster scaffold protein carrying a [4Fe-4S]2+ cluster + 2 S-Adenosyl-L-methionine + 2 Reduced [2Fe-2S] ferredoxin + 8 H+ <=> Dihydrolipoylprotein + [Fe-S] cluster scaffold protein + 2 Hydrogen sulfide + 4 Fe2+ + 2 L-Methionine + 2 5'-Deoxyadenosine + 2 Oxidized [2Fe-2S] ferredoxin (R12424, EC 2.8.1.8). Catalysed by lipoyl synthase: lipA.

Glycine cleavage system (module M00621, complete in this genome)
1) Glycine + Lipoylprotein <=> [Protein]-S8-aminomethyldihydrolipoyllysine + CO2 (R03425, EC 1.4.4.2). Catalysed by glycine cleavage system P protein (glycine dehydrogenase): gcvP (Rmet_3482).
2) [Protein]-S8-aminomethyldihydrolipoyllysine + Tetrahydrofolate <=> Dihydrolipoylprotein + 5,10-Methylenetetrahydrofolate + Ammonia (R04125, EC 2.1.2.10). Catalysed by glycine cleavage system T protein (aminomethyltransferase): gcvT (Rmet_3480).
3) Dihydrolipoylprotein <=> Lipoylprotein. Dihydrolipoylprotein + NAD+ <=> Lipoylprotein + NADH + H+ (R03815, EC 1.8.1.4). Catalysed by dihydrolipoyl dehydrogenase: lpdA, odhL, Rmet_2398, lpdA2.
4) From the substrate of step 2: Glycine + Tetrahydrofolate => Ammonia + 5,10-Methylenetetrahydrofolate. Glycine + Tetrahydrofolate + NAD+ <=> 5,10-Methylenetetrahydrofolate + Ammonia + CO2 + NADH + H+ (R01221, EC 1.4.1.27). Catalysed by glycine cleavage system P protein (glycine dehydrogenase): gcvP; dihydrolipoyl dehydrogenase: lpdA, odhL, Rmet_2398, lpdA2; glycine cleavage system T protein (aminomethyltransferase): gcvT; glycine cleavage system H protein: gcvH (Rmet_3481).

Further reactions
* Links Enzyme N6-(dihydrolipoyl)lysine + 2-Methylpropanoyl-CoA and [Dihydrolipoyllysine-residue (2-methylpropanoyl)transferase] S-(2-methylpropanoyl)dihydrolipoyllysine. 2-Methylpropanoyl-CoA + Enzyme N6-(dihydrolipoyl)lysine <=> CoA + [Dihydrolipoyllysine-residue (2-methylpropanoyl)transferase] S-(2-methylpropanoyl)dihydrolipoyllysine (R02662, EC 2.3.1.168). Catalysed by 2-oxoisovalerate dehydrogenase E2 component (dihydrolipoyl transacylase): Rmet_4132.
* Links Enzyme N6-(dihydrolipoyl)lysine + (S)-2-Methylbutanoyl-CoA and [Dihydrolipoyllysine-residue (2-methylpropanoyl)transferase] S-(2-methylbutanoyl)dihydrolipoyllysine. (S)-2-Methylbutanoyl-CoA + Enzyme N6-(dihydrolipoyl)lysine <=> CoA + [Dihydrolipoyllysine-residue (2-methylpropanoyl)transferase] S-(2-methylbutanoyl)dihydrolipoyllysine (R03174, EC 2.3.1.168). Catalysed by 2-oxoisovalerate dehydrogenase E2 component (dihydrolipoyl transacylase): Rmet_4132.
* Links Enzyme N6-(dihydrolipoyl)lysine + 3-Methylbutanoyl-CoA and [Dihydrolipoyllysine-residue (2-methylpropanoyl)transferase] S-(3-methylbutanoyl)dihydrolipoyllysine. 3-Methylbutanoyl-CoA + Enzyme N6-(dihydrolipoyl)lysine <=> CoA + [Dihydrolipoyllysine-residue (2-methylpropanoyl)transferase] S-(3-methylbutanoyl)dihydrolipoyllysine (R04097, EC 2.3.1.168). Catalysed by 2-oxoisovalerate dehydrogenase E2 component (dihydrolipoyl transacylase): Rmet_4132.
* 2-Oxoglutarate + Thiamin diphosphate => 3-Carboxy-1-hydroxypropyl-ThPP. 2-Oxoglutarate + Thiamin diphosphate <=> 3-Carboxy-1-hydroxypropyl-ThPP + CO2 (R00621, EC 1.2.4.2). Catalysed by 2-oxoglutarate dehydrogenase E1 component: sucA (Rmet_2050).
* 3-Carboxy-1-hydroxypropyl-ThPP + Enzyme N6-(lipoyl)lysine <=> [Dihydrolipoyllysine-residue succinyltransferase] S-succinyldihydrolipoyllysine + Thiamin diphosphate (R03316, EC 1.2.4.2). Catalysed by 2-oxoglutarate dehydrogenase E1 component: sucA.
* Links Thiamin diphosphate + 3-Methyl-2-oxobutanoic acid and 2-Methyl-1-hydroxypropyl-ThPP. 3-Methyl-2-oxobutanoic acid + Thiamin diphosphate <=> 2-Methyl-1-hydroxypropyl-ThPP + CO2 (R07599, EC 1.2.4.4). Catalysed by 2-oxoisovalerate dehydrogenase E1 component subunit alpha: pdhA (Rmet_4134); 2-oxoisovalerate dehydrogenase E1 component subunit beta: pdhB (Rmet_4133).
* Links 2-Methyl-1-hydroxypropyl-ThPP + Enzyme N6-(lipoyl)lysine and Thiamin diphosphate + [Dihydrolipoyllysine-residue (2-methylpropanoyl)transferase] S-(2-methylpropanoyl)dihydrolipoyllysine. 2-Methyl-1-hydroxypropyl-ThPP + Enzyme N6-(lipoyl)lysine <=> [Dihydrolipoyllysine-residue (2-methylpropanoyl)transferase] S-(2-methylpropanoyl)dihydrolipoyllysine + Thiamin diphosphate (R07600, EC 1.2.4.4). Catalysed by 2-oxoisovalerate dehydrogenase E1 component subunit alpha: pdhA; 2-oxoisovalerate dehydrogenase E1 component subunit beta: pdhB.
* Links Thiamin diphosphate + 4-Methyl-2-oxopentanoate and 3-Methyl-1-hydroxybutyl-ThPP. 4-Methyl-2-oxopentanoate + Thiamin diphosphate <=> 3-Methyl-1-hydroxybutyl-ThPP + CO2 (R07601, EC 1.2.4.4). Catalysed by 2-oxoisovalerate dehydrogenase E1 component subunit alpha: pdhA; 2-oxoisovalerate dehydrogenase E1 component subunit beta: pdhB.
* Links 3-Methyl-1-hydroxybutyl-ThPP + Enzyme N6-(lipoyl)lysine and Thiamin diphosphate + [Dihydrolipoyllysine-residue (2-methylpropanoyl)transferase] S-(3-methylbutanoyl)dihydrolipoyllysine. 3-Methyl-1-hydroxybutyl-ThPP + Enzyme N6-(lipoyl)lysine <=> [Dihydrolipoyllysine-residue (2-methylpropanoyl)transferase] S-(3-methylbutanoyl)dihydrolipoyllysine + Thiamin diphosphate (R07602, EC 1.2.4.4). Catalysed by 2-oxoisovalerate dehydrogenase E1 component subunit alpha: pdhA; 2-oxoisovalerate dehydrogenase E1 component subunit beta: pdhB.
* Links Thiamin diphosphate + (S)-3-Methyl-2-oxopentanoic acid and 2-Methyl-1-hydroxybutyl-ThPP. (S)-3-Methyl-2-oxopentanoic acid + Thiamin diphosphate <=> 2-Methyl-1-hydroxybutyl-ThPP + CO2 (R07603, EC 1.2.4.4). Catalysed by 2-oxoisovalerate dehydrogenase E1 component subunit alpha: pdhA; 2-oxoisovalerate dehydrogenase E1 component subunit beta: pdhB.
* Links 2-Methyl-1-hydroxybutyl-ThPP + Enzyme N6-(lipoyl)lysine and Thiamin diphosphate + [Dihydrolipoyllysine-residue (2-methylpropanoyl)transferase] S-(2-methylbutanoyl)dihydrolipoyllysine. 2-Methyl-1-hydroxybutyl-ThPP + Enzyme N6-(lipoyl)lysine <=> [Dihydrolipoyllysine-residue (2-methylpropanoyl)transferase] S-(2-methylbutanoyl)dihydrolipoyllysine + Thiamin diphosphate (R07604, EC 1.2.4.4). Catalysed by 2-oxoisovalerate dehydrogenase E1 component subunit alpha: pdhA; 2-oxoisovalerate dehydrogenase E1 component subunit beta: pdhB.
* [Dihydrolipoyllysine-residue succinyltransferase] S-glutaryldihydrolipoyllysine => Enzyme N6-(dihydrolipoyl)lysine + Glutaryl-CoA. Glutaryl-CoA + Enzyme N6-(dihydrolipoyl)lysine <=> CoA + [Dihydrolipoyllysine-residue succinyltransferase] S-glutaryldihydrolipoyllysine (R02571, EC 2.3.1.61). Catalysed by 2-oxoglutarate dehydrogenase E2 component (dihydrolipoamide succinyltransferase): sucB (Rmet_2049).
* [Dihydrolipoyllysine-residue succinyltransferase] S-succinyldihydrolipoyllysine => Succinyl-CoA + Enzyme N6-(dihydrolipoyl)lysine. Succinyl-CoA + Enzyme N6-(dihydrolipoyl)lysine <=> CoA + [Dihydrolipoyllysine-residue succinyltransferase] S-succinyldihydrolipoyllysine (R02570, EC 2.3.1.61). Catalysed by 2-oxoglutarate dehydrogenase E2 component (dihydrolipoamide succinyltransferase): sucB.

Compounds on the reference map, across all species
CO2; Ammonia; Pyruvate; Acetyl-CoA; 2-Oxoglutarate; Glycine; Thiamin diphosphate; Succinyl-CoA; Tetrahydrofolate; 3-Methyl-2-oxobutanoic acid; 5,10-Methylenetetrahydrofolate; 4-Methyl-2-oxopentanoate; 2-Oxoadipate; Glutaryl-CoA; 2-Methylpropanoyl-CoA; (S)-3-Methyl-2-oxopentanoic acid; [Protein]-S8-aminomethyldihydrolipoyllysine; Octanoyl-CoA; Lipoylprotein; Dihydrolipoate; 3-Methylbutanoyl-CoA; Dihydrolipoylprotein; 2-(alpha-Hydroxyethyl)thiamine diphosphate; 3-Carboxy-1-hydroxypropyl-ThPP; Octanoyl-[acp]; [Dihydrolipoyllysine-residue succinyltransferase] S-glutaryldihydrolipoyllysine; Octanoic acid; Enzyme N6-(lipoyl)lysine; Enzyme N6-(dihydrolipoyl)lysine; 3-Methyl-1-hydroxybutyl-ThPP; [Dihydrolipoyllysine-residue (2-methylpropanoyl)transferase] S-(3-methylbutanoyl)dihydrolipoyllysine; 2-Methyl-1-hydroxypropyl-ThPP; [Dihydrolipoyllysine-residue (2-methylpropanoyl)transferase] S-(2-methylpropanoyl)dihydrolipoyllysine; 2-Methyl-1-hydroxybutyl-ThPP; [Dihydrolipoyllysine-residue (2-methylpropanoyl)transferase] S-(2-methylbutanoyl)dihydrolipoyllysine; (S)-2-Methylbutanoyl-CoA; Lipoyl-AMP; (R)-Lipoate; [Dihydrolipoyllysine-residue succinyltransferase] S-succinyldihydrolipoyllysine; [Dihydrolipoyllysine-residue acetyltransferase] S-acetyldihydrolipoyllysine; [Glycine cleavage system H]-N6-octanoyl-L-lysine; [Lipoyl-carrier protein E2]-N6-octanoyl-L-lysine; Dihydrolipoyl-AMP; 4-Carboxy-1-hydroxybutyryl-ThPP

Modules complete in this genome
* Glycine cleavage system (M00621)
* Pyruvate oxidation, pyruvate => acetyl-CoA (M00307)
* Lipoic acid biosynthesis, plants and bacteria, octanoyl-ACP => dihydrolipoyl-E2/H (M00881)

Related pathways
* Citrate cycle (TCA cycle); Fatty acid biosynthesis; Glycine, serine and threonine metabolism; Valine, leucine and isoleucine degradation; Lysine degradation; Pyruvate metabolism
